# DNA damage response > DNA repair polymerase activities > DNA polymerase kappa (POLK)

Organism: Amborella trichopoda
Source: MapMan bin assignment (PLAZA 5.0)

Genes assigned to this bin (1):
- ATR1153G103

Identifier: 14.2.3
Parent bin: DNA damage response > DNA repair polymerase activities
